# Photosynthesis > photophosphorylation > photosystem I > PS-I complex > component PsaG

Organism: Brassica rapa
Source: MapMan bin assignment (PLAZA 5.0)

Genes assigned to this bin (3):
- BraA08t32097Z
- BraA05t20631Z
- BraA06t23221Z

Identifier: 1.1.4.2.7
Parent bin: Photosynthesis > photophosphorylation > photosystem I > PS-I complex
